A pathway in Rattus norvegicus.

Steps of the pathway (the order is not curated; it follows the arrows of the diagram):
1. Cholesterol => 22R-Hydroxycholesterol (catalysed by Cyp11a1; Rhea 34336; EC:1.14.15.6)
2. 22R-Hydroxycholesterol => 20R,22R-dihydroxycholesterol (catalysed by Cyp11a1; Rhea 34340; EC:1.14.15.6)
3. 20R,22R-dihydroxycholesterol => Pregnenolone (catalysed by Cyp11a1; Rhea 34344; EC:1.14.15.6)
4. Pregnenolone => Pregnenediol
5. Pregnenolone => Isoprogesterone (catalysed by Hsd3b1; Rhea 43925)
6. Pregnenolone => 17alpha-hydroxypregnenolone (catalysed by Cyp17a1; Rhea 50237; EC 1.14.14.19)
7. Isoprogesterone => Progesterone (catalysed by Hsd3b1; Rhea 43929)
8. Progesterone => 5beta-pregnane-3,20-dione (catalysed by Akr1d1; Rhea 46661; EC:1.3.1.3; PMID 21255593)
9. Progesterone => 5alpha-pregnane-3,20-dione (catalysed by (Srd5a1, Srd5a2); Rhea 21954; EC: 1.3.1.22)
10. Progesterone => 20alpha-Hydroxyprogesterone (catalysed by AKR1C1; Rhea 42114)
11. Progesterone => 11-deoxycorticosterone (catalysed by Cyp21a1; Rhea 50305; EC:1.14.14.16)
12. Progesterone => 17alpha-hydroxyprogesterone (catalysed by Cyp17a1; Rhea 46309; EC 1.14.14.19)
13. 5beta-pregnane-3,20-dione => 3alpha-hydroxy-5beta-pregnan-20-one (catalysed by AKR1C1; Rhea 69018)
14. 3alpha-hydroxy-5beta-pregnan-20-one => Pregnanediol
15. Pregnanediol => Pregnanediol-3-glucuronide
16. 5alpha-pregnane-3,20-dione => Allopregnanolone (catalysed by AKR1C1; Rhea 41982)
17. 11-deoxycorticosterone -> [Mineralocorticoid biosynthesis]
18. 17alpha-hydroxyprogesterone => 11-deoxycortisol (catalysed by Cyp21a1; Rhea 50309; EC:1.14.14.16)
19. 11-deoxycortisol -> [Glucocorticoid biosynthesis]
20. 17alpha-hydroxypregnenolone => 17alpha-hydroxyprogesterone (catalysed by Hsd3b1; Rhea 24077; EC:1.1.1.145)
21. 17alpha-hydroxypregnenolone => Pregnenetriol

Gene products (8): Akr1d1, Cyp11a1, Srd5a1, Akr1c1, Srd5a2, Cyp21a1, Cyp17a1, Hsd3b1

Small molecules: Isoprogesterone, Pregnenetriol, 20R,22R-dihydroxycholesterol, Pregnenediol, 5beta-pregnane-3,20-dione, 3alpha-hydroxy-5beta-pregnan-20-one, 17alpha-hydroxyprogesterone, 17alpha-hydroxypregnenolone, Pregnanediol, 22R-Hydroxycholesterol, 11-deoxycorticosterone, Allopregnanolone, Cholesterol, 11-deoxycortisol, 20alpha-Hydroxyprogesterone, Pregnanediol-3-glucuronide, Progesterone, Pregnenolone, 5alpha-pregnane-3,20-dione

This is the pathway: Steroid hormone precursor biosynthesis
Organism: Rattus norvegicus. WikiPathways WP5277.
This pathway was inferred from Homo sapiens pathway WP5277.gpml (WP5277_r128533) with a 84.0% conversion rate.
Classified as: cholesterol metabolic pathway; C21-steroid hormone biosynthetic pathway; steroid hormone biosynthetic pathway; lipid metabolic pathway; steroid biosynthetic pathway; classic metabolic pathway

Biosynthesis of steroid hormone precursors. The enzymes responsible for this process are mainly cytochrome P450 (Cyps), hydroxysteroid dehydrogenases (HSDs), and steroid reductases, converting cholesterol to several classes of steroid hormones such as glucocorticoids, mineralocorticoids, progestins, androgens, and estrogens. these reactions take place in various organs, e.g. adrenal gland, testis, ovary, brain, placenta, and adipose tissue [PMID:16807284].

The pathway knowledge depicted in this model stems from William Griffths.

Metabolic reactions currently without a Rhea ID have been added in bold to the pathway model.

Linked pathways: Glucocorticoid biosynthesis; Mineralocorticoid biosynthesis
References:
- J Thomas Sanderson (2006) The steroid hormone biosynthesis pathway as a target for endocrine-disrupting chemicals Toxicol Sci .. PMID 16807284
- Chen M et al. (2011) Substrate specificity and inhibitor analyses of human steroid 5β-reductase (AKR1D1). Steroids. PMID 21255593
- Schiffer L et al. (2019) Human steroid biosynthesis, metabolism and excretion are differentially reflected by serum and urine steroid metabolomes: A comprehensive review. J Steroid Biochem Mol Biol. PMID 31362062